Pathway: Tryptophan metabolism - Pseudarthrobacter defluvii
KEGG pathway pdel00380
Organism: Pseudarthrobacter defluvii (Prokaryotes > Bacteria > Actinomycetota > Pseudarthrobacter)
Projected from a reference pathway through KEGG orthologs, so not all of it need apply to this organism.
Only part of this genome's gene assignments is listed here.
Class: Metabolism > Amino acid metabolism

## Reactions
* L-Tryptophan => L-Formylkynurenine. L-Tryptophan + Oxygen <=> L-Formylkynurenine (R00678, EC 1.13.11.11). Catalysed by tryptophan 2,3-dioxygenase: kynA (JCQ34_06870).
* 3-Hydroxy-L-kynurenine => 3-Hydroxyanthranilate. 3-Hydroxy-L-kynurenine + H2O <=> 3-Hydroxyanthranilate + L-Alanine (R02668, EC 3.7.1.3). Catalysed by kynureninase: JCQ34_06875.
* 3-Hydroxyanthranilate => Cinnavalininate. 2 3-Hydroxyanthranilate + 4 Oxygen <=> Cinnavalininate + 2 Superoxide + 2 Hydrogen peroxide + 2 H+ (R02670, EC 1.11.1.21, 1.11.1.6). Catalysed by catalase: JCQ34_00990, JCQ34_14055; catalase-peroxidase: katG (JCQ34_16845).
* Indole-3-acetaldehyde => Indole-3-acetate. Indole-3-acetaldehyde + NAD+ + H2O <=> Indole-3-acetate + NADH + H+ (R02678, EC 1.2.1.3). Catalysed by aldehyde dehydrogenase (NAD+): JCQ34_00495.
* (Indol-3-yl)acetamide => Indole-3-acetate. (Indol-3-yl)acetamide + H2O <=> Indole-3-acetate + Ammonia (R03096, EC 3.5.1.4). Catalysed by amidase: JCQ34_00250, JCQ34_00940.
* L-Formylkynurenine => Formylanthranilate. L-Formylkynurenine + H2O <=> Formylanthranilate + L-Alanine (R03936, EC 3.7.1.3). Catalysed by kynureninase: JCQ34_06875.
* L-Kynurenine => Anthranilate. L-Kynurenine + H2O <=> Anthranilate + L-Alanine (R00987, EC 3.7.1.3). Catalysed by kynureninase: JCQ34_06875.
* 2-Oxoadipate => Glutaryl-CoA. 2-Oxoadipate + CoA + NAD+ <=> Glutaryl-CoA + CO2 + NADH + H+ (R01933, EC 1.2.1.-). Catalysed by dihydrolipoyl dehydrogenase: lpdA (JCQ34_07760).
* Glutaryl-CoA => Crotonoyl-CoA. Glutaryl-CoA + Electron-transferring flavoprotein <=> Crotonoyl-CoA + Reduced electron-transferring flavoprotein + CO2 (R02488, EC 1.3.8.6). Catalysed by glutaryl-CoA dehydrogenase: JCQ34_01545, JCQ34_01680, JCQ34_02875, JCQ34_06580, JCQ34_13940.
* Crotonoyl-CoA => (S)-3-Hydroxybutanoyl-CoA. (S)-3-Hydroxybutanoyl-CoA <=> Crotonoyl-CoA + H2O (R03026, EC 4.2.1.17). Catalysed by enoyl-CoA hydratase: JCQ34_02365.
* Acetoacetyl-CoA => Acetyl-CoA. 2 Acetyl-CoA <=> CoA + Acetoacetyl-CoA (R00238, EC 2.3.1.9). Catalysed by acetyl-CoA C-acetyltransferase: JCQ34_01675, JCQ34_02405, JCQ34_09250, JCQ34_09430, JCQ34_13615.
* 5-Hydroxyindoleacetaldehyde => 5-Hydroxyindoleacetate. 5-Hydroxyindoleacetaldehyde + NAD+ + H2O <=> 5-Hydroxyindoleacetate + H+ + NADH (R04903, EC 1.2.1.3). Catalysed by aldehyde dehydrogenase (NAD+): JCQ34_00495.
